A KEGG organism pathway
Organism: Colwellia psychrerythraea (Prokaryotes > Bacteria > other Gammaproteobacteria > Colwellia)
Genes are placed on KEGG's reference pathway by orthology. The organism may not use every step.

[Genes]
- CPS_2091: undecaprenyl-phosphate alpha-N-acetylglucosaminyl 1-phosphate transferase [K02851; EC 2.7.8.33, 2.7.8.35]

The pathway described above: O-Antigen repeat unit biosynthesis - Colwellia psychrerythraea
KEGG pathway cps00542
Class: Metabolism > Glycan biosynthesis and metabolism
